AGORA2 Staphylococcus lentus ERR2221130: Valine, leucine, and isoleucine metabolism
Organism: Staphylococcus lentus ERR2221130
34 reactions and 24 genes.

1. (R)-2,3-Dihydroxy-3-methylpentanoate:NADP+ oxidoreductase (23DHMPO), EC 1.1.1.86
   (R)-2,3-Dihydroxy-3-methylpentanoate + NADP+ <-> (R)-3-Hydroxy-3-methyl-2-oxopentanoate + H+ + NADPH  (cytosol)
   Genes: ERR2221130.contigs.RAST.CDS.142
   MetaNetX MNXR83171

2. (S)-2-Aceto-2-hydroxybutanoate isomerase (2AHBUTI), EC 1.1.1.86, 5.4.99.3
   (S)-2-Aceto-2-hydroxybutanoate <-> (R)-3-Hydroxy-3-methyl-2-oxopentanoate  (cytosol)
   Genes: ERR2221130.contigs.RAST.CDS.142
   MetaNetX MNXR76597

3. (S)-2-methylbutanoyl-CoA:enzyme N6-(dihydrolipoyl)lysine S-(2-methylbutanoyl)transferase (2MEBCOADH), EC 2.3.1.168
   2-methylbutanoyl-CoA(4-) + dihydrolipoamide <-> S-(2-Methylbutanoyl)-dihydrolipoamide + CoA  (cytosol)
   Genes: ERR2221130.contigs.RAST.CDS.2677
   MetaNetX MNXR80058

4. 3-methylbutanoyl-CoA:enzyme N6-(dihydrolipoyl)lysine (3MEBCOADH), EC 2.3.1.168
   dihydrolipoamide + Isovaleryl-CoA <-> S-(2-Methylbutanoyl)-dihydrolipoamide + CoA  (cytosol)
   Genes: ERR2221130.contigs.RAST.CDS.2677
   MetaNetX MNXR80105

5. LPAMMBT2, EC 1.2.4.4
   2-Methyl-1-hydroxybutyl-TPP + lipoamide <-> S-(2-Methylbutanoyl)-dihydrolipoamide + Thiamine diphosphate  (cytosol)
   Genes: ERR2221130.contigs.RAST.CDS.2676 and ERR2221130.contigs.RAST.CDS.2675
   MetaNetX MNXR80309

6. Branched-chain alpha-keto acid dehydrogenase, E1 component, beta subunit (EC 1.2.4.4) (3MOBDC2)
   3-methyl-2-oxobutanoate + H+ + Thiamine diphosphate -> 2-Methyl-1-hydroxypropyl-TPP + CO2  (cytosol)
   Genes: ERR2221130.contigs.RAST.CDS.2675 and ERR2221130.contigs.RAST.CDS.2676
   MetaNetX MNXR75110

7. LPAMMPT, EC 1.2.4.4
   2-Methyl-1-hydroxypropyl-TPP + lipoamide <-> S-(2-Methylpropanoyl)-dihydrolipoamide + Thiamine diphosphate  (cytosol)
   Genes: ERR2221130.contigs.RAST.CDS.2676 and ERR2221130.contigs.RAST.CDS.2675
   MetaNetX MNXR80306

8. 2-methylpropanoyl-coa[c]:enzyme N6-(dihydrolipoyl)lysine (DHLCOALT), EC 2.3.1.168
   dihydrolipoamide + isobutyryl-CoA(4-) <-> S-(2-Methylpropanoyl)-dihydrolipoamide + CoA  (cytosol)
   Genes: ERR2221130.contigs.RAST.CDS.2677
   MetaNetX MNXR79575

9. 3 methyl 2 oxopentanoate decarboxylase (3MOPDC2), EC 1.2.4.4
   3-methyl-2-oxopentanoate + H+ + Thiamine diphosphate -> 2-Methyl-1-hydroxybutyl-TPP + CO2  (cytosol)
   Genes: ERR2221130.contigs.RAST.CDS.2675 and ERR2221130.contigs.RAST.CDS.2676
   MetaNetX MNXR80308

10. 4-methyl-2-oxopentanoate decarboxylase (4MOPDC2), EC 1.2.4.4
   4-methyl-2-oxopentanoate + H+ + Thiamine diphosphate -> 3-Methyl-1-hydroxybutyl-TPP + CO2  (cytosol)
   Genes: ERR2221130.contigs.RAST.CDS.2675 and ERR2221130.contigs.RAST.CDS.2676
   MetaNetX MNXR75112

11. LPAMMBT, EC 1.2.4.4
   3-Methyl-1-hydroxybutyl-TPP + lipoamide <-> S-(3-Methylbutanoyl)-dihydrolipoamide + Thiamine diphosphate  (cytosol)
   Genes: ERR2221130.contigs.RAST.CDS.2676 and ERR2221130.contigs.RAST.CDS.2675
   MetaNetX MNXR80307

12. (S)-2-Aceto-2-hydroxybutanoate pyruvate-lyase (carboxylating) (ACHBPL), EC 2.2.1.6
   2-Oxobutanoate + Hydroxy ethyl Thiamin diphosphate <-> (S)-2-Aceto-2-hydroxybutanoate + Thiamine diphosphate  (cytosol)
   Genes: ERR2221130.contigs.RAST.CDS.141 and (ERR2221130.contigs.RAST.CDS.2221 or ERR2221130.contigs.RAST.CDS.140)
   MetaNetX MNXR79679

13. pyruvatethiamin diphosphate acetaldehydetransferase (ACLS_a), EC 2.2.1.6
   H+ + Pyruvate + Thiamine diphosphate -> CO2 + Hydroxy ethyl Thiamin diphosphate  (cytosol)
   Genes: ERR2221130.contigs.RAST.CDS.1413 or ((ERR2221130.contigs.RAST.CDS.140 or ERR2221130.contigs.RAST.CDS.2221) and ERR2221130.contigs.RAST.CDS.141) or (ERR2221130.contigs.RAST.CDS.112 and ERR2221130.contigs.RAST.CDS.111)
   MetaNetX MNXR73600

14. 2-Acetolactate pyruvate-lyase (carboxylating) (ACLS_b), EC 2.2.1.6
   (S)-2-Acetolactate + Thiamine diphosphate <-> Hydroxy ethyl Thiamin diphosphate + Pyruvate  (cytosol)
   Genes: ERR2221130.contigs.RAST.CDS.141 and (ERR2221130.contigs.RAST.CDS.2221 or ERR2221130.contigs.RAST.CDS.140)
   MetaNetX MNXR70454

15. Lipoamide synthase (LPAMS), EC 1.2.4.1
   S-Acetyldihydrolipoamide + Thiamine diphosphate -> Hydroxy ethyl Thiamin diphosphate + lipoamide  (cytosol)
   Genes: ERR2221130.contigs.RAST.CDS.112 and ERR2221130.contigs.RAST.CDS.111
   MetaNetX MNXR79609

16. (S)-2-methylbutanoyl-CoA:oxygen 2,3-oxidoreductase (ACOAD20), EC 1.3.8.1
   2 2-methylbutanoyl-CoA(4-) + O2 -> 2 2-methylcrotonoyl-CoA(4-) + 2 H2O  (cytosol)
   Genes: ERR2221130.contigs.RAST.CDS.245
   MetaNetX MNXR79601

17. acyl-CoA dehydrogenase (Isobutiryl-CoA) (ACOADH2), EC 1.3.8.1
   2 isobutyryl-CoA(4-) + O2 -> 2 2-Methylprop-2-enoyl-CoA + 2 H2O  (cytosol)
   Genes: ERR2221130.contigs.RAST.CDS.245
   MetaNetX MNXR428

18. dihydroxy-acid dehydratase (2,3-dihydroxy-3-methylbutanoate) (DHAD1), EC 4.2.1.9
   (R)-2,3-Dihydroxy-3-methylbutanoate -> 3-methyl-2-oxobutanoate + H2O  (cytosol)
   Genes: ERR2221130.contigs.RAST.CDS.139
   MetaNetX MNXR68691

19. 3-methyl-2-oxobutanoate synthase (3MOBS), EC 2.3.3.13, 4.1.3.12
   3-Carboxy-3-hydroxy-4-methylpentanoate + CoA + H+ <-> 3-methyl-2-oxobutanoate + Acetyl-CoA + H2O  (cytosol)
   Genes: ERR2221130.contigs.RAST.CDS.143
   MetaNetX MNXR3135

20. Valine dehydrogenase (NAD+) (L_VALMOD), EC 1.4.1.23
   H2O + NAD+ + L-valine <-> 3-methyl-2-oxobutanoate + H+ + NADH + Ammonium  (cytosol)
   Genes: ERR2221130.contigs.RAST.CDS.2672
   MetaNetX MNXR93715

21. Valine Transaminase (VALTA), EC 2.6.1.42, 2.6.1.6
   2-Oxoglutarate + L-valine <-> 3-methyl-2-oxobutanoate + L-glutamate  (cytosol)
   Genes: ERR2221130.contigs.RAST.CDS.2426 or ERR2221130.contigs.RAST.CDS.677
   KEGG R01214; MetaNetX MNXR96230

22. Isoleucine Transaminase (ILETA), EC 2.6.1.42
   2-Oxoglutarate + L-isoleucine <-> 3-methyl-2-oxopentanoate + L-glutamate  (cytosol)
   Genes: ERR2221130.contigs.RAST.CDS.677 or ERR2221130.contigs.RAST.CDS.2426
   Rhea 24804; KEGG R02199; MetaNetX MNXR96228

23. Leucine Transaminase (LEUTA), EC 2.6.1.42, 2.6.1.6, 2.6.1.67
   2-Oxoglutarate + L-leucine <-> 4-methyl-2-oxopentanoate + L-glutamate  (cytosol)
   Genes: ERR2221130.contigs.RAST.CDS.677 or ERR2221130.contigs.RAST.CDS.2426
   Rhea 18324; KEGG R01090; MetaNetX MNXR96229

24. Dihydroxy-acid dehydratase (2,3-dihydroxy-3-methylpentanoate) (DHAD2), EC 4.2.1.9
   (R)-2,3-Dihydroxy-3-methylpentanoate -> 3-methyl-2-oxopentanoate + H2O  (cytosol)
   Genes: ERR2221130.contigs.RAST.CDS.139
   MetaNetX MNXR79704

25. 3 hydroxyisobutyrate dehydrogenase (HIBD), EC 1.1.1.31
   3-hydroxy-2-methylpropanoate + NAD+ -> 2-methyl-3-oxopropanoate + H+ + NADH  (cytosol)
   Genes: ERR2221130.contigs.RAST.CDS.767 or ERR2221130.contigs.RAST.CDS.1572
   MetaNetX MNXR2960

26. 3-isopropylmalate dehydrogenase (EC 1.1.1.85) (IPMDr)
   3-Carboxy-2-hydroxy-4-methylpentanoate + NAD+ <-> 3-Carboxy-4-methyl-2-oxopentanoate + H+ + NADH  (cytosol)
   Genes: ERR2221130.contigs.RAST.CDS.144
   MetaNetX MNXR3132

27. 3-isopropylmalate dehydratase (IPPMIa), EC 4.2.1.33
   3-Carboxy-2-hydroxy-4-methylpentanoate <-> 2-Isopropylmaleate + H2O  (cytosol)
   Genes: ERR2221130.contigs.RAST.CDS.146 or ERR2221130.contigs.RAST.CDS.145 or (ERR2221130.contigs.RAST.CDS.145 and ERR2221130.contigs.RAST.CDS.146)
   MetaNetX MNXR3134

28. 2-isopropylmalate hydratase (IPPMIb), EC 4.2.1.33
   2-Isopropylmaleate + H2O <-> 3-Carboxy-3-hydroxy-4-methylpentanoate  (cytosol)
   Genes: ERR2221130.contigs.RAST.CDS.146 or ERR2221130.contigs.RAST.CDS.145 or (ERR2221130.contigs.RAST.CDS.146 and ERR2221130.contigs.RAST.CDS.145)
   MetaNetX MNXR3133

29. ketol-acid reductoisomerase (2,3-dihydroxy-3-methylbutanoate) (KARA1), EC 1.1.1.86
   (R)-2,3-Dihydroxy-3-methylbutanoate + NADP+ <-> (S)-2-Acetolactate + H+ + NADPH  (cytosol)
   Genes: ERR2221130.contigs.RAST.CDS.142
   MetaNetX MNXR69294

30. (S)-2-Acetolactate isomerase (ALACI), EC 5.4.99.3, 1.1.1.86
   (S)-2-Acetolactate <-> 2-Oxo-3-hydroxyisovalerate  (cytosol)
   Genes: ERR2221130.contigs.RAST.CDS.142
   MetaNetX MNXR74397

31. ketol-acid reductoisomerase (2,3-dihydroxy-3-methylbutanoate) (KARA3), EC 1.1.1.86
   (R)-2,3-Dihydroxy-3-methylbutanoate + NADP+ <-> 2-Oxo-3-hydroxyisovalerate + H+ + NADPH  (cytosol)
   Genes: ERR2221130.contigs.RAST.CDS.142
   MetaNetX MNXR74267

32. L-leucine:NAD+ oxidoreductase(deaminating) irreversible (LLEUD)
   H2O + L-leucine + NAD+ -> 4-methyl-2-oxopentanoate + H+ + NADH + Ammonium  (cytosol)
   Genes: ERR2221130.contigs.RAST.CDS.2672

33. ile-L[c]:nad[c]+ oxidoreductase(deaminating) irreversible (L_ILE3MRi)
   H2O + L-isoleucine + NAD+ -> 3-methyl-2-oxopentanoate + H+ + NADH + Ammonium  (cytosol)
   Genes: ERR2221130.contigs.RAST.CDS.2672

34. 2-Methylacetyl-CoA thiolase (MACCOAT), EC 2.3.1.16
   2-methylacetoacetyl-CoA(4-) + CoA -> Acetyl-CoA + Propanoyl-CoA  (cytosol)
   Genes: ERR2221130.contigs.RAST.CDS.1497 or ERR2221130.contigs.RAST.CDS.1705 or ERR2221130.contigs.RAST.CDS.1573
   MetaNetX MNXR342